Iron-sulfur cluster biosynthesis in Pseudomassariella vexata

Class: Cofactor biosynthesis. Proteins placed by automatic annotation (unreviewed entries).

Other members. Genes: BCR38DRAFT_414524 (A0A1Y2DAS1)
